Hydroxycinnamic acid serotonin amides biosynthesis

Organism: Salvia hispanica
Source: Plant Reactome R-SHI-1119344; GO: obsolete serotonin biosynthetic process from L-tryptophan (GO:0006587)

Inferred computationally, by protein orthology, from the curated rice pathway; names of forms and residue numbers follow that pathway's proteins.

Parent pathway: Secondary metabolism

Steps (the source gives no order):

Step 1: Aromatic-L-amino-acid decarboxylase
Reaction: L-Trp → CO2 + tryptamine
Location: cytosol
Enzyme or catalyst: g4941, aromatic-L-amino-acid decarboxylase activity (EC 4.1.1.28)
Where:
  L-Trp = L-tryptophan zwitterion
Leads on, in another pathway, to: Strictosidine synthase (in Secologanin and strictosidine biosynthesis); tryptamine+H2O+O2->ammonia+indole acetaldehyde+H2O2 (in IAA biosynthesis I); tryptamine+O2+NADPH->N-hydroxyl-tryptamine+H2O+NADP+ (in IAA biosynthesis I)

Step 2: serotonin+caffeoyl-CoA->H++caffeoylserotonin+coenzyme A
Reaction: 5HT + caffeoyl-CoA → H+ + caffeoylserotonin + CoA-SH
Location: cytosol
Enzyme or catalyst: g11395, hydroxycinnamoyltransferase activity
Where:
  5HT = serotonin(1+)
  CoA-SH = coenzyme A(4-)

Step 3: feruloyl-CoA+serotonin->H++feruloylserotonin+coenzyme A
Reaction: feruloyl-CoA + 5HT → H+ + feruloylserotonin + CoA-SH
Location: cytosol
Where:
  feruloyl-CoA = trans-feruloyl-CoA

Step 4: 4-coumaroyl-CoA+serotonin->H++p-coumaroylserotonin+coenzyme A
Reaction: 4-coumaroyl-CoA + 5HT → H+ + p-coumaroylserotonin + CoA-SH
Location: cytosol

Step 5: serotonin+(E)-cinnamoyl-CoA->H++cinnamoylserotonin+coenzyme A
Reaction: 5HT + (E)-cinnamoyl-CoA → H+ + cinnamoylserotonin + CoA-SH
Location: cytosol

Members (2): g11395, g4941